# Protein export - Gluconobacter sphaericus
KEGG pathway gsp03060
Organism: Gluconobacter sphaericus (Prokaryotes > Bacteria > Alphaproteobacteria > Gluconobacter)
The steps and any description are KEGG's general ones. This genome's genes are matched to them by orthology.
Class: Genetic Information Processing > Folding, sorting and degradation

The protein export is the active transport of proteins from the cytoplasm to the exterior of the cell, or to the periplasmic compartment in Gram-negative bacteria. The sec dependent pathway is the general protein export system that transports newly synthesized proteins into or across the cell membrane. The translocation channel is formed from a conserved trimeric membrane protein complex, called the Sec61/SecY complex. The twin-arginine translocation (Tat) pathway is another protein transport system that transports folded proteins in bacteria, archaea, and chloroplasts. Many Tat systems comprise three functionally different membrane proteins, TatA, TatB, and TatC, but TatA and TatE seem to have overlapping functions, with TatA having by far the more important role.

## Genes
  secY (IGS75_02295): preprotein translocase subunit SecY [K03076]
  secE (IGS75_07155): preprotein translocase subunit SecE [K03073]
  secG (IGS75_12885): preprotein translocase subunit SecG [K03075]
  secD (IGS75_13260): protein translocase subunit SecD [K03072]
  secF (IGS75_13255): protein translocase subunit SecF [K03074]
  yajC (IGS75_10380): preprotein translocase subunit YajC [K03210]
  yidC (IGS75_10535): membrane protein insertase YidC [K03217]
  secA (IGS75_09785): preprotein translocase subunit SecA [K03070; EC 7.4.2.8]
  secB (IGS75_10815): protein-export chaperone SecB [K03071]
  IGS75_12660: protein-export chaperone SecB [K03071]
  ffh (IGS75_01180): signal recognition particle protein [K03106; EC 3.6.5.4]
  ftsY (IGS75_08450): signal recognition particle-docking protein FtsY [K03110]
  IGS75_06820: twin-arginine translocase TatA/TatE family subunit [K03116]
  IGS75_10170: twin-arginine translocase subunit TatB [K03117]
  tatC (IGS75_10175): twin-arginine translocase subunit TatC [K03118]
  lepB (IGS75_05275): signal peptidase I [K03100; EC 3.4.21.89]
  lepB (IGS75_10435): signal peptidase I [K03100; EC 3.4.21.89]
  lspA (IGS75_06865): signal peptidase II [K03101; EC 3.4.23.36]
